# Two-component system - Paraperibacillus marinus
KEGG pathway pmaf02020
Organism: Paraperibacillus marinus (Prokaryotes > Bacteria > Bacilli > Paraperibacillus)
Derived from the reference map by orthology, which does not show that the pathway is active here.
Only part of this genome's gene assignments is listed here.
Class: Environmental Information Processing > Signal transduction

[Interactions and regulation (reference wiring, genes placed by orthology)]
  Key: -> activation, -| inhibition, => induced expression, =| repressed expression, --- binding, -+- dissociation, ..> indirect effect, -/- lost interaction, ... state change.
  Orthophosphate is linked to pnpS (relation type not given)
  Oxygen is linked to V1498_07745 [resE] (relation type not given)
  V1498_15570 [kinE] -> spo0A (phosphorylation)
  (S)-Malate is linked to dcuS (relation type not given)

[Genes]
  V1498_21245: acetyl-CoA C-acetyltransferase [K00626; EC 2.3.1.9]
  V1498_13030: glycoside hydrolase family 68 protein [K00692; EC 2.4.1.10]
  V1498_20835: alkaline phosphatase [K01077; EC 3.1.3.1]
  glsA (V1498_02345): glutaminase [K01425; EC 3.5.1.2]
  wecB (V1498_17530): UDP-N-acetylglucosamine 2-epimerase (non-hydrolysing) [K01791; EC 5.1.3.14]
  wecB (V1498_21090): UDP-N-acetylglucosamine 2-epimerase (non-hydrolysing) [K01791; EC 5.1.3.14]
  glnA (V1498_13750): glutamine synthetase [K01915; EC 6.3.1.2]
  flgM (V1498_19950): negative regulator of flagellin synthesis FlgM [K02398]
  motA (V1498_03910): chemotaxis protein MotA [K02556]
  rpoN (V1498_18905): RNA polymerase sigma-54 factor [K03092]
  csrA (V1498_19920): carbon storage regulator [K03563]
  V1498_08590: D-alanyl-D-alanine carboxypeptidase family protein [K07260; EC 3.4.17.14]
  pnpS (V1498_05185): two-component system, OmpR family, phosphate regulon sensor histidine kinase PhoR [K07636; EC 2.7.13.3]
  V1498_07745: ATP-binding protein [K07651; EC 2.7.13.3]
  walK (V1498_21945): two-component system, OmpR family, sensor histidine kinase VicK [K07652; EC 2.7.13.3]
  V1498_04150: response regulator [K07693]
  spo0A (V1498_07235): two-component system, response regulator, stage 0 sporulation protein A [K07699]
  V1498_02655: cache domain-containing sensor histidine kinase [K07718; EC 2.7.13.3]
  dcuS (V1498_02955): two-component system, CitB family, sensor histidine kinase MalK [K11614; EC 2.7.13.3]
  liaF (V1498_21460): lia operon protein LiaF [K11622]
  V1498_15570: PAS domain S-box protein [K13533; EC 2.7.13.3]
